Organism: Marinomonas communis. Proteins placed by automatic annotation (unreviewed entries).

Sub-pathway: 2-hydroxy-3-oxobutyl phosphate from D-ribulose 5-phosphate
Step 1 of 1: 3,4-dihydroxy-2-butanone-4-phosphate synthase (EC 4.1.99.12). Genes: ribB (C8D85_3095, A0A4R6X3J8), ribB (C8D85_0985, A0A4V3DGU3)
  D-ribulose 5-phosphate = (2S)-2-hydroxy-3-oxobutyl phosphate + formate + H(+) [RHEA:18457]

Sub-pathway: 5-amino-6-(D-ribitylamino)uracil from GTP
Step 1 of 4: GTP cyclohydrolase II (EC 3.5.4.25). Genes: ribA (C8D85_0538, A0A4R6XCB8)
  GTP + 4 H2O = 2,5-diamino-6-hydroxy-4-(5-phosphoribosylamino)-pyrimidine + formate + 2 phosphate + 3 H(+) [RHEA:23704]
Step 2 of 4: diaminohydroxyphosphoribosylaminopyrimidine deaminase (EC 3.5.4.26); 5-amino-6-(5-phosphoribosylamino)uracil reductase (EC 1.1.1.193). Genes: C8D85_3097 (A0A4R6X1A5)
  2,5-diamino-6-hydroxy-4-(5-phosphoribosylamino)-pyrimidine + H2O + H(+) = 5-amino-6-(5-phospho-D-ribosylamino)uracil + NH4(+) [RHEA:21868]
  5-amino-6-(5-phospho-D-ribitylamino)uracil + NADP(+) = 5-amino-6-(5-phospho-D-ribosylamino)uracil + NADPH + H(+) [RHEA:17845]

Sub-pathway: riboflavin from 2-hydroxy-3-oxobutyl phosphate and 5-amino-6-(D-ribitylamino)uracil
Step 1 of 2: 6,7-dimethyl-8-ribityllumazine synthase (EC 2.5.1.78). Genes: ribH (C8D85_3094, A0A4R6WYD4), ribH (C8D85_1270, A0A4V3DGW2)
  (2S)-2-hydroxy-3-oxobutyl phosphate + 5-amino-6-(D-ribitylamino)uracil = 6,7-dimethyl-8-(1-D-ribityl)lumazine + phosphate + 2 H2O + H(+) [RHEA:26152]

Pathway: riboflavin biosynthesis (cofactor biosynthesis) in Marinomonas communis.
